# LOC_Os06g06740 targets

Organism: Oryza sativa Japonica Group
Source: PlantRegMap

Genes with the motif in their promoter (341):
LOC_Os01g02200 LOC_Os01g02540 LOC_Os01g02770 LOC_Os01g02810 LOC_Os01g04170 LOC_Os01g09260 LOC_Os01g09490 LOC_Os01g09900 LOC_Os01g10700 LOC_Os01g13080 LOC_Os01g13570 LOC_Os01g15650 LOC_Os01g16530 LOC_Os01g18120 LOC_Os01g18240 LOC_Os01g18410 LOC_Os01g18480 LOC_Os01g19440 LOC_Os01g21840 LOC_Os01g23420 LOC_Os01g25280 LOC_Os01g28980 LOC_Os01g36910 LOC_Os01g40230 LOC_Os01g41330
LOC_Os01g41900 LOC_Os01g43970 LOC_Os01g46710 LOC_Os01g47790 LOC_Os01g48750 LOC_Os01g49290 LOC_Os01g49340 LOC_Os01g49950 LOC_Os01g51180 LOC_Os01g54590 LOC_Os01g54680 LOC_Os01g56040 LOC_Os01g61590 LOC_Os01g64420 LOC_Os01g66150 LOC_Os01g68220 LOC_Os01g68370 LOC_Os01g68640 LOC_Os01g72850 LOC_Os02g03350 LOC_Os02g05580 LOC_Os02g05990 LOC_Os02g06584 LOC_Os02g09110 LOC_Os02g09950
LOC_Os02g13120 LOC_Os02g16990 LOC_Os02g17650 LOC_Os02g22370 LOC_Os02g27220 LOC_Os02g30520 LOC_Os02g35220 LOC_Os02g36370 LOC_Os02g37780 LOC_Os02g41870 LOC_Os02g43550 LOC_Os02g44870 LOC_Os02g49380 LOC_Os02g49390 LOC_Os02g50570 LOC_Os02g50700 LOC_Os02g55130 LOC_Os02g56540 LOC_Os02g56590 LOC_Os02g56720 LOC_Os02g58240 LOC_Os03g01620 LOC_Os03g06510 LOC_Os03g11830 LOC_Os03g12170
LOC_Os03g12980 LOC_Os03g13490 LOC_Os03g13780 LOC_Os03g13840 LOC_Os03g14210 LOC_Os03g14750 LOC_Os03g15610 LOC_Os03g16620 LOC_Os03g18530 LOC_Os03g19050 LOC_Os03g19170 LOC_Os03g19700 LOC_Os03g22040 LOC_Os03g25580 LOC_Os03g29650 LOC_Os03g33100 LOC_Os03g38270 LOC_Os03g45310 LOC_Os03g45320 LOC_Os03g46270 LOC_Os03g46810 LOC_Os03g46820 LOC_Os03g48120 LOC_Os03g50990 LOC_Os03g51080
LOC_Os03g52170 LOC_Os03g53590 LOC_Os03g54170 LOC_Os03g57310 LOC_Os03g57430 LOC_Os03g60140 LOC_Os03g60830 LOC_Os03g61710 LOC_Os03g63830 LOC_Os04g05400 LOC_Os04g10060 LOC_Os04g10720 LOC_Os04g14280 LOC_Os04g18390 LOC_Os04g19980 LOC_Os04g20680 LOC_Os04g29010 LOC_Os04g29120 LOC_Os04g29590 LOC_Os04g30990 LOC_Os04g31650 LOC_Os04g31850 LOC_Os04g33590 LOC_Os04g34140 LOC_Os04g34520
LOC_Os04g35000 LOC_Os04g39629 LOC_Os04g43430 LOC_Os04g46280 LOC_Os04g47150 LOC_Os04g47190 LOC_Os04g47800 LOC_Os04g49370 LOC_Os04g51470 LOC_Os04g53496 LOC_Os04g55980 LOC_Os04g56320 LOC_Os04g57660 LOC_Os04g59390 LOC_Os05g01450 LOC_Os05g02120 LOC_Os05g02180 LOC_Os05g02360 LOC_Os05g04690 LOC_Os05g06240 LOC_Os05g07790 LOC_Os05g09120 LOC_Os05g10780 LOC_Os05g12770 LOC_Os05g13910
LOC_Os05g14300 LOC_Os05g15860 LOC_Os05g25320 LOC_Os05g25620 LOC_Os05g26840 LOC_Os05g30420 LOC_Os05g31470 LOC_Os05g31970 LOC_Os05g33080 LOC_Os05g33480 LOC_Os05g33490 LOC_Os05g33500 LOC_Os05g34950 LOC_Os05g36070 LOC_Os05g38120 LOC_Os05g39010 LOC_Os05g43540 LOC_Os05g44550 LOC_Os05g45970 LOC_Os05g48610 LOC_Os05g50710 LOC_Os05g50720 LOC_Os06g02640 LOC_Os06g05209 LOC_Os06g06870
LOC_Os06g09580 LOC_Os06g10550 LOC_Os06g11640 LOC_Os06g12530 LOC_Os06g12900 LOC_Os06g14180 LOC_Os06g16240 LOC_Os06g17480 LOC_Os06g19620 LOC_Os06g19950 LOC_Os06g21410 LOC_Os06g29340 LOC_Os06g31810 LOC_Os06g32200 LOC_Os06g33549 LOC_Os06g34820 LOC_Os06g37030 LOC_Os06g38450 LOC_Os06g40704 LOC_Os06g41700 LOC_Os06g41770 LOC_Os06g44650 LOC_Os06g44740 LOC_Os06g46435 LOC_Os06g46480
LOC_Os06g47990 LOC_Os06g48180 LOC_Os07g01950 LOC_Os07g03820 LOC_Os07g05510 LOC_Os07g08070 LOC_Os07g09950 LOC_Os07g11180 LOC_Os07g11210 LOC_Os07g12850 LOC_Os07g12860 LOC_Os07g13050 LOC_Os07g13700 LOC_Os07g14220 LOC_Os07g16080 LOC_Os07g16620 LOC_Os07g20860 LOC_Os07g22504 LOC_Os07g23400 LOC_Os07g23740 LOC_Os07g28130 LOC_Os07g30000 LOC_Os07g30820 LOC_Os07g34020 LOC_Os07g35040
LOC_Os07g37860 LOC_Os07g37870 LOC_Os07g40680 LOC_Os07g42980 LOC_Os07g43220 LOC_Os07g46390 LOC_Os07g47470 LOC_Os08g01270 LOC_Os08g02660 LOC_Os08g04560 LOC_Os08g12910 LOC_Os08g13440 LOC_Os08g18770 LOC_Os08g18920 LOC_Os08g20300 LOC_Os08g24310 LOC_Os08g25839 LOC_Os08g27050 LOC_Os08g27240 LOC_Os08g27790 LOC_Os08g29150 LOC_Os08g34690 LOC_Os08g34870 LOC_Os08g38130 LOC_Os08g39050
LOC_Os08g39310 LOC_Os08g42100 LOC_Os09g02790 LOC_Os09g12420 LOC_Os09g13030 LOC_Os09g15250 LOC_Os09g18360 LOC_Os09g18594 LOC_Os09g20230 LOC_Os09g20520 LOC_Os09g20780 LOC_Os09g21340 LOC_Os09g21796 LOC_Os09g24790 LOC_Os09g27210 LOC_Os09g28330 LOC_Os09g29360 LOC_Os09g30350 LOC_Os09g33460 LOC_Os09g36130 LOC_Os09g36260 LOC_Os09g37280 LOC_Os09g37630 LOC_Os09g37650 LOC_Os09g37820
LOC_Os09g37949 LOC_Os09g38050 LOC_Os09g38560 LOC_Os09g38900 LOC_Os10g02030 LOC_Os10g02660 LOC_Os10g04180 LOC_Os10g05800 LOC_Os10g11720 LOC_Os10g13670 LOC_Os10g18160 LOC_Os10g18920 LOC_Os10g21740 LOC_Os10g25900 LOC_Os10g26320 LOC_Os10g28260 LOC_Os10g28650 LOC_Os10g32560 LOC_Os10g36380 LOC_Os10g36990 LOC_Os10g38090 LOC_Os10g39320 LOC_Os10g40180 LOC_Os11g07730 LOC_Os11g08670
LOC_Os11g09120 LOC_Os11g09820 LOC_Os11g11280 LOC_Os11g11290 LOC_Os11g16840 LOC_Os11g17560 LOC_Os11g25520 LOC_Os11g27020 LOC_Os11g31480 LOC_Os11g32070 LOC_Os11g32160 LOC_Os11g32980 LOC_Os11g36630 LOC_Os11g38900 LOC_Os11g39770 LOC_Os11g41020 LOC_Os11g43790 LOC_Os11g44230 LOC_Os11g44370 LOC_Os11g44380 LOC_Os11g44410 LOC_Os11g44860 LOC_Os11g47820 LOC_Os12g03740 LOC_Os12g08780
LOC_Os12g11860 LOC_Os12g11890 LOC_Os12g11900 LOC_Os12g12370 LOC_Os12g15420 LOC_Os12g16500 LOC_Os12g18710 LOC_Os12g22150 LOC_Os12g24555 LOC_Os12g33000 LOC_Os12g33010 LOC_Os12g36120 LOC_Os12g37980 LOC_Os12g38790 LOC_Os12g39140 LOC_Os12g40210
